Pathway: O-Antigen nucleotide sugar biosynthesis - Pantoea phytobeneficialis
KEGG pathway ppho00541
Organism: Pantoea phytobeneficialis (Prokaryotes > Bacteria > Enterobacteria > Pantoea)
The steps and any description are KEGG's general ones. This genome's genes are matched to them by orthology.
Class: Metabolism > Glycan biosynthesis and metabolism

The O-antigen is a repetitive glycan polymer with a repeat unit of two to six sugar residues, and comprises the outermost and immunogenic domain of the lipopolysaccharide (map00540). Most of the sugar residues are derived from nucleotide sugars and the genes for their biosynthesis seem to be well conserved among Gram-negative bacterial species. They include UDP-sugars synthesized from Glc-1P via UDP-Glc or from GlcNAc-1P via UDP-GlcNAc, GDP-sugars synthesized from Fru-6P via GDP-Man, and dTDP-sugars and CDP-sugars synthesized from Glc-1P via dTDP-Glc and CDP-Glc, respectively. CMP-sugars are also synthesized from UDP-GlcNAc. The O-antigen nucleotide sugar biosynthesis genes often form gene clusters with glycosyltransferase genes and other processing genes such as for translocation and polymerization.

## Und-P-alpha-L-Ara4N biosynthesis, UDP-Glc => UDP-L-Ara4FN => Und-P-alpha-L-Ara4N (module M00761, complete in this genome)
Step 1: UDP-glucose => UDP-glucuronate. UDP-glucose + H2O + 2 NAD+ <=> UDP-glucuronate + 2 NADH + 2 H+ (R00286, EC 1.1.1.22). Catalysed by UDPglucose 6-dehydrogenase: CTZ24_11065.
Step 2: UDP-glucuronate => UDP-L-Ara4O. UDP-glucuronate + NAD+ <=> UDP-L-Ara4O + CO2 + NADH + H+ (R07658, EC 1.1.1.305). Catalysed by UDP-4-amino-4-deoxy-L-arabinose formyltransferase / UDP-glucuronic acid dehydrogenase (UDP-4-keto-hexauronic acid decarboxylating): CTZ24_21705.
Step 3: UDP-L-Ara4O => UDP-L-Ara4N. UDP-L-Ara4O + L-Glutamate <=> UDP-L-Ara4N + 2-Oxoglutarate (R07659, EC 2.6.1.87). Catalysed by UDP-4-amino-4-deoxy-L-arabinose-oxoglutarate aminotransferase: CTZ24_21695.
Step 4: UDP-L-Ara4N => UDP-L-Ara4FN. 10-Formyltetrahydrofolate + UDP-L-Ara4N <=> Tetrahydrofolate + UDP-L-Ara4FN (R07660, EC 2.1.2.13). Catalysed by UDP-4-amino-4-deoxy-L-arabinose formyltransferase / UDP-glucuronic acid dehydrogenase (UDP-4-keto-hexauronic acid decarboxylating): CTZ24_21705.
Step 5: UDP-L-Ara4FN => Undecaprenyl phosphate alpha-L-Ara4FN. UDP-L-Ara4FN + di-trans,poly-cis-Undecaprenyl phosphate <=> Undecaprenyl phosphate alpha-L-Ara4FN + UDP (R07661, EC 2.4.2.53). Catalysed by undecaprenyl-phosphate 4-deoxy-4-formamido-L-arabinose transferase: CTZ24_21700.
Step 6: Undecaprenyl phosphate alpha-L-Ara4FN => Undecaprenyl phosphate alpha-L-Ara4N. Undecaprenyl phosphate alpha-L-Ara4FN + H2O <=> Undecaprenyl phosphate alpha-L-Ara4N + Formate (R07662, EC 3.5.1.-). Catalysed by undecaprenyl phosphate-alpha-L-ara4FN deformylase: CTZ24_21710.

## ADP-LDmanHep biosynthesis, sedoheptulose-7P => ADP-LDmanHep (module M00064, complete in this genome)
Step 1: Sedoheptulose 7-phosphate <=> D-glycero-beta-D-manno-Heptose 7-phosphate (R05645, EC 5.3.1.28). Catalysed by D-sedoheptulose 7-phosphate isomerase: gmhA (CTZ24_04225).
Step 2: D-glycero-beta-D-manno-Heptose 7-phosphate => D-glycero-beta-D-manno-Heptose 1,7-bisphosphate. ATP + D-glycero-beta-D-manno-Heptose 7-phosphate <=> ADP + D-glycero-beta-D-manno-Heptose 1,7-bisphosphate (R05646, EC 2.7.1.167). Catalysed by D-beta-D-heptose 7-phosphate kinase / D-beta-D-heptose 1-phosphate adenosyltransferase: CTZ24_11600.
Step 3: D-glycero-beta-D-manno-Heptose 1,7-bisphosphate => D-glycero-beta-D-manno-Heptose 1-phosphate. D-glycero-beta-D-manno-Heptose 1,7-bisphosphate + H2O <=> D-glycero-beta-D-manno-Heptose 1-phosphate + Orthophosphate (R05647, EC 3.1.3.82). Catalysed by D-glycero-D-manno-heptose 1,7-bisphosphate phosphatase: CTZ24_04035.
Step 4: D-glycero-beta-D-manno-Heptose 1-phosphate => ADP-D-glycero-beta-D-manno-heptose. ATP + D-glycero-beta-D-manno-Heptose 1-phosphate <=> Diphosphate + ADP-D-glycero-beta-D-manno-heptose (R05644, EC 2.7.7.70). Catalysed by D-beta-D-heptose 7-phosphate kinase / D-beta-D-heptose 1-phosphate adenosyltransferase: CTZ24_11600.
Step 5: ADP-D-glycero-beta-D-manno-heptose <=> ADP-L-glycero-beta-D-manno-heptose (R05176, EC 5.1.3.20). Catalysed by ADP-L-glycero-D-manno-heptose 6-epimerase: CTZ24_19805.

## CMP-KDO biosynthesis, ribulose-5P => CMP-KDO (module M00063, complete in this genome)
Step 1: D-Ribulose 5-phosphate <=> D-Arabinose 5-phosphate. D-Arabinose 5-phosphate <=> D-Ribulose 5-phosphate (R01530, EC 5.3.1.13). Catalysed by arabinose-5-phosphate isomerase: CTZ24_02425.
Step 2: D-Arabinose 5-phosphate => 3-Deoxy-D-manno-octulosonate 8-phosphate. 3-Deoxy-D-manno-octulosonate 8-phosphate + Orthophosphate <=> Phosphoenolpyruvate + D-Arabinose 5-phosphate + H2O (R03254, EC 2.5.1.55). Catalysed by 2-dehydro-3-deoxyphosphooctonate aldolase (KDO 8-P synthase): CTZ24_16965.
Step 3: 3-Deoxy-D-manno-octulosonate 8-phosphate => 3-Deoxy-D-manno-octulosonate. 3-Deoxy-D-manno-octulosonate 8-phosphate + H2O <=> 3-Deoxy-D-manno-octulosonate + Orthophosphate (R03350, EC 3.1.3.45). Catalysed by 3-deoxy-D-manno-octulosonate 8-phosphate phosphatase (KDO 8-P phosphatase): CTZ24_02420.
Step 4: 3-Deoxy-D-manno-octulosonate => CMP-3-deoxy-D-manno-octulosonate. CTP + 3-Deoxy-D-manno-octulosonate <=> Diphosphate + CMP-3-deoxy-D-manno-octulosonate (R03351, EC 2.7.7.38). Catalysed by 3-deoxy-manno-octulosonate cytidylyltransferase (CMP-KDO synthetase): CTZ24_06875.

## dTDP-L-Rha biosynthesis, Glc-1P => dTDP-L-Rha (module M00793, complete in this genome)
Step 1: D-Glucose 1-phosphate => dTDP-glucose. dTTP + D-Glucose 1-phosphate <=> Diphosphate + dTDP-glucose (R02328, EC 2.7.7.24). Catalysed by glucose-1-phosphate thymidylyltransferase: rfbA (CTZ24_15685).
Step 2: dTDP-glucose => dTDP-4-oxo-6-deoxy-D-glucose. dTDP-glucose <=> dTDP-4-oxo-6-deoxy-D-glucose + H2O (R06513, EC 4.2.1.46). Catalysed by dTDP-glucose 4,6-dehydratase: rfbB (CTZ24_15675).
Step 3: dTDP-4-oxo-6-deoxy-D-glucose <=> dTDP-4-dehydro-beta-L-rhamnose (R06514, EC 5.1.3.13). Catalysed by dTDP-4-dehydrorhamnose 3,5-epimerase: rfbC (CTZ24_15690).
Step 4: dTDP-4-dehydro-beta-L-rhamnose => dTDP-L-rhamnose. dTDP-L-rhamnose + NADP+ <=> dTDP-4-dehydro-beta-L-rhamnose + NADPH + H+ (R02777, EC 1.1.1.133). Catalysed by dTDP-4-dehydrorhamnose reductase: CTZ24_15680, rfbD (CTZ24_16810).

## dTDP-D-Fuc4NAc biosynthesis, Glc-1P => dTDP-D-Fuc4NAc (module M01025, complete in this genome)
Step 1: D-Glucose 1-phosphate => dTDP-glucose. Reaction R02328 (rfbA), as in step 1 of module M00793.
Step 2: dTDP-glucose => dTDP-4-oxo-6-deoxy-D-glucose. Reaction R06513 (rfbB), as in step 2 of module M00793.
Step 3: dTDP-4-oxo-6-deoxy-D-glucose => dTDP-4-amino-4,6-dideoxy-D-galactose. dTDP-4-amino-4,6-dideoxy-D-galactose + 2-Oxoglutarate <=> dTDP-4-oxo-6-deoxy-D-glucose + L-Glutamate (R04438, EC 2.6.1.59). Catalysed by dTDP-4-amino-4,6-dideoxygalactose transaminase: CTZ24_00790.
Step 4: dTDP-4-amino-4,6-dideoxy-D-galactose => dTDP-4-acetamido-4,6-dideoxy-alpha-D-galactose. Acetyl-CoA + dTDP-4-amino-4,6-dideoxy-D-galactose <=> CoA + dTDP-4-acetamido-4,6-dideoxy-alpha-D-galactose (R10142, EC 2.3.1.210). Catalysed by dTDP-4-amino-4,6-dideoxy-D-galactose acyltransferase: CTZ24_00785.

## UDP-ManNAcA biosynthesis, UDP-GlcNAc => UDP-ManNAcA (module M01014, complete in this genome)
Step 1: UDP-N-acetyl-alpha-D-glucosamine <=> UDP-N-acetyl-D-mannosamine (R00420, EC 5.1.3.14). Catalysed by UDP-N-acetylglucosamine 2-epimerase (non-hydrolysing): CTZ24_00775.
Step 2: UDP-N-acetyl-D-mannosamine => UDP-N-acetyl-D-mannosaminouronate. UDP-N-acetyl-D-mannosamine + 2 NAD+ + H2O <=> UDP-N-acetyl-D-mannosaminouronate + 2 NADH + 2 H+ (R03317, EC 1.1.1.336). Catalysed by UDP-N-acetyl-D-mannosaminuronic acid dehydrogenase: CTZ24_00780.

## GDP-DDmanHep biosynthesis, sedoheptulose-7P => GDP-DDmanHep (module M01028, partly present)
Step 1: Sedoheptulose 7-phosphate <=> D-glycero-alpha-D-manno-Heptose 7-phosphate (R09769, EC 5.3.1.28). Catalysed by D-sedoheptulose 7-phosphate isomerase: gmhA.
Step 2: D-glycero-alpha-D-manno-Heptose 7-phosphate => D-glycero-alpha-D-manno-Heptose 1,7-bisphosphate. Reaction R09770. No gene is listed for this step.
Step 3: D-glycero-alpha-D-manno-Heptose 1,7-bisphosphate => D-glycero-alpha-D-manno-Heptose 1-phosphate. D-glycero-alpha-D-manno-Heptose 1,7-bisphosphate + H2O <=> D-glycero-alpha-D-manno-Heptose 1-phosphate + Orthophosphate (R09771, EC 3.1.3.83). Catalysed by D-glycero-D-manno-heptose 1,7-bisphosphate phosphatase: CTZ24_04035.
Step 4: D-glycero-alpha-D-manno-Heptose 1-phosphate => GDP-D-glycero-alpha-D-manno-heptose. Reaction R09772. No gene is listed for this step.

## Further reactions
D-Mannose 1-phosphate <=> GDP-mannose. GTP + D-Mannose 1-phosphate <=> Diphosphate + GDP-mannose (R00885, EC 2.7.7.13). Catalysed by mannose-1-phosphate guanylyltransferase: CTZ24_24105.
D-Glucose 1-phosphate <=> UDP-glucose. UTP + D-Glucose 1-phosphate <=> Diphosphate + UDP-glucose (R00289, EC 2.7.7.9). Catalysed by UTP--glucose-1-phosphate uridylyltransferase: galU (CTZ24_11070), CTZ24_15665.
N-Acetyl-alpha-D-glucosamine 1-phosphate => UDP-N-acetyl-alpha-D-glucosamine. UTP + N-Acetyl-alpha-D-glucosamine 1-phosphate <=> Diphosphate + UDP-N-acetyl-alpha-D-glucosamine (R00416, EC 2.7.7.23). Catalysed by bifunctional UDP-N-acetylglucosamine pyrophosphorylase / glucosamine-1-phosphate N-acetyltransferase: glmU (CTZ24_20250).

## Compounds on the reference map, across all species
UDP-glucose; UDP-N-acetyl-alpha-D-glucosamine; UDP-alpha-D-galactose; D-Fructose 6-phosphate; GDP-mannose; D-Glucose 1-phosphate; CMP-N-acetylneuraminate; UDP-glucuronate; UDP-N-acetyl-D-galactosamine; N-Acetylneuraminate; D-Mannose 6-phosphate; GDP-L-fucose; CDP-glucose; UDP-D-galacturonate; D-Mannose 1-phosphate; N-Acetyl-D-mannosamine; dTDP-4-dehydro-beta-L-rhamnose; dTDP-glucose; UDP-N-acetyl-D-mannosamine; CDP-4-dehydro-6-deoxy-D-glucose; GDP-4-dehydro-6-deoxy-D-mannose; CDP-abequose; UDP-L-iduronate; GDP-6-deoxy-D-talose; GDP-6-deoxy-D-mannose; dTDP-6-deoxy-beta-L-talose; dTDP-L-rhamnose; CDP-3,6-dideoxy-D-glucose; CDP-3,6-dideoxy-D-mannose; UDP-alpha-D-galactofuranose; dTDP-4-amino-4,6-dideoxy-D-glucose; CDP-4-dehydro-3,6-dideoxy-D-glucose; dTDP-4-amino-4,6-dideoxy-D-galactose; N-Acetyl-alpha-D-glucosamine 1-phosphate; UDP-N-acetyl-2-amino-2-deoxy-D-glucuronate; UDP-2-acetamido-4-dehydro-2,6-dideoxyglucose; UDP-2-acetamido-4-amino-2,4,6-trideoxy-alpha-D-glucose; dTDP-4-acetamido-4,6-dideoxy-D-glucose; UDP-N-acetyl-D-mannosaminouronate; dTDP-D-fucose; dTDP-4-oxo-6-deoxy-D-glucose; dTDP-3-oxo-6-deoxy-D-glucose; dTDP-3-amino-3,6-dideoxy-D-glucose; UDP-N-acetyl-D-galactosaminuronic acid; CDP-4-dehydro-3,6-dideoxy-D-glucose epimer; CDP-ascarylose; UDP-2,3-diacetamido-2,3-dideoxy-alpha-D-glucuronate; UDP-2,3-diacetamido-2,3-dideoxy-alpha-D-mannuronate; UDP-2-acetamido-2,6-dideoxy-beta-L-arabino-hexos-4-ulose; dTDP-3-amino-3,6-dideoxy-alpha-D-galactopyranose; dTDP-3-dehydro-6-deoxy-alpha-D-galactopyranose; UDP-4-amino-4,6-dideoxy-N-acetyl-beta-L-altrosamine; UDP-2,4-bis(acetamido)-2,4,6-trideoxy-beta-L-altropyranose; 2,4-Bis(acetamido)-2,4,6-trideoxy-beta-L-altropyranose; Pseudaminic acid; CMP-pseudaminic acid; dTDP-3-acetamido-3,6-dideoxy-alpha-D-galactopyranose; UDP-2-acetamido-3-amino-2,3-dideoxy-alpha-D-glucuronate; UDP-2-acetamido-2-deoxy-alpha-D-ribo-hex-3-uluronate; dTDP-4-acetamido-4,6-dideoxy-alpha-D-galactose; GDP-4-dehydro-3,6-dideoxy-alpha-D-mannose; GDP-beta-L-colitose; GDP-4-amino-4,6-dideoxy-alpha-D-mannose; GDP-4-acetamido-4,6-dideoxy-alpha-D-mannose; dTDP-alpha-D-fucofuranose; UDP-2-acetamido-2,6-dideoxy-beta-L-talose; UDP-2-acetamido-2,6-dideoxy-beta-L-lyxo-4-hexulose; UDP-N-acetyl-beta-L-fucosamine; UDP-2-acetamido-2-deoxy-alpha-D-galacturonamide; UDP-2,3-dideoxy-2-acetamido-3-acetamidino-alpha-D-mannuronic acid; UDP-2-acetamido-4-(D-alanylamino)-2,4,6-trideoxy-alpha-D-glucopyranose; UDP-2-acetamido-4-(D-alanylamino)-2,4,6-trideoxy-alpha-D-mannopyranose; 2-Acetamido-4-(D-alanylamino)-2,4,6-trideoxy-D-mannopyranose; 5-N-Acetyl-7-N-(D-alanyl)-legionaminic acid; CMP-5-N-acetyl-7-N-(D-alanyl)-legionaminic acid; UDP-2,4-diacetamido-2,4,6-trideoxy-beta-L-idose; UDP-2,4-diacetamido-2,4,6-trideoxy-beta-L-gulose; 2,4-Diacetamido-2,4,6-trideoxy-beta-L-gulose; 5,7-Diacetamido-3,5,7,9-tetradeoxy-L-glycero-D-galacto-non-2-ulosonic acid; CMP-5,7-diacetamido-3,5,7,9-tetradeoxy-L-glycero-D-galacto-non-2-ulosonic acid; dTDP-3-acetamido-3,6-dideoxy-alpha-D-glucose; UDP-2-acetamido-2,6-dideoxy-beta-L-mannose; UDP-2-acetamido-2,6-dideoxy-beta-L-glucose; UDP-2-acetamido-2,6-dideoxy-alpha-D-galactose; UDP-2-acetamido-2,6-dideoxy-alpha-D-glucose; UDP-2,6-dideoxy-2-acetamidino-beta-L-galactose; UDP-4-amino-4,6-dideoxy-N-acetyl-beta-L-idosamine; GDP-N-formyl-alpha-D-perosamine; UDP-2-acetamido-4-amino-2,4,6-trideoxy-D-galactose; UDP-2-acetamido-2-deoxy-L-altruronic acid

## Modules complete in this genome
CMP-KDO biosynthesis, ribulose-5P => CMP-KDO (M00063)
ADP-LDmanHep biosynthesis, sedoheptulose-7P => ADP-LDmanHep (M00064)
Und-P-alpha-L-Ara4N biosynthesis, UDP-Glc => UDP-L-Ara4FN => Und-P-alpha-L-Ara4N (M00761)
dTDP-L-Rha biosynthesis, Glc-1P => dTDP-L-Rha (M00793)
UDP-ManNAcA biosynthesis, UDP-GlcNAc => UDP-ManNAcA (M01014)
dTDP-D-Fuc4NAc biosynthesis, Glc-1P => dTDP-D-Fuc4NAc (M01025)

## Related pathways
Amino sugar and nucleotide sugar metabolism
